# Taurine and hypotaurine metabolism - Paracoccus jeotgali
KEGG pathway paru00430
Organism: Paracoccus jeotgali (Prokaryotes > Bacteria > Alphaproteobacteria > Paracoccus)
Genes are placed on KEGG's reference pathway by orthology. The organism may not use every step.
Class: Metabolism > Metabolism of other amino acids

Phosphate acetyltransferase-acetate kinase pathway, acetyl-CoA => acetate (module M00579, complete in this genome)
Step 1: Acetyl-CoA <=> Acetyl phosphate. Acetyl-CoA + Orthophosphate <=> CoA + Acetyl phosphate (R00230, EC 2.3.1.8). Catalysed by phosphate acetyltransferase: pta (CYR75_15475), CYR75_12870.
Step 2: Acetyl phosphate <=> Acetate. ATP + Acetate <=> ADP + Acetyl phosphate (R00315, EC 2.7.2.1). Catalysed by acetate kinase: CYR75_11200.

Further reactions
- Sulfoacetaldehyde => Acetyl phosphate + Sulfite. Sulfoacetaldehyde + Orthophosphate <=> Acetyl phosphate + Sulfite (R05651, EC 2.3.3.15). Catalysed by sulfoacetaldehyde acetyltransferase: xsc (CYR75_15465).
- Taurine => Sulfoacetaldehyde. Taurine + H2O + 2 Ferricytochrome c <=> Sulfoacetaldehyde + Ammonia + 2 Ferrocytochrome c + 2 H+ (R01685, EC 1.4.2.-). Catalysed by taurine dehydrogenase small subunit: CYR75_15455; taurine dehydrogenase large subunit: CYR75_15460.
- Taurine => 5-L-Glutamyl-taurine. (5-L-Glutamyl)-peptide + Taurine <=> Peptide + 5-L-Glutamyl-taurine (R01687, EC 2.3.2.2). Catalysed by gamma-glutamyltranspeptidase / glutathione hydrolase: ggt (CYR75_00170).

Modules complete in this genome
- Phosphate acetyltransferase-acetate kinase pathway, acetyl-CoA => acetate (M00579)
